One subsystem of Gut microbiome atlas model msp_1679, a genome-scale metabolic model of unclassified Niameybacter (metagenomic species pangenome msp_1679): 6 reactions.
The model file names no subsystems; reactions are grouped by the subsystem or pathway that their identifiers have in BiGG, VMH, KEGG or MetaCyc, so a group may be only a fragment of its pathway.

1. beta-D-Galactosyl-1,4-beta-D-glucosylceramide galactohydrolase, EC 3.2.1.23
   H2O + LacCer -> beta D-Galactose + Glucocerebroside  (cytosol)

2. D-Glucosyl-N-acylsphingosine glucohydrolase, EC 3.2.1.45
   H2O + Glucocerebroside -> D-Glucose + Ceramide  (cytosol)

3. Acylneuraminyl hydrolase, EC 3.2.1.18
   H2O + GM4 -> Neu5Ac + Cerebroside  (cytosol)

4. Sulfatide sulfohydrolase, EC 3.1.6.1, 3.1.6.8
   H2O + Sulfatide -> Sulfate + H+ + Cerebroside  (cytosol)

5. beta-D-Galactosyl-1,4-beta-D-glucosylceramide galactohydrolase, EC 3.2.1.23
   H2O + LacCer -> Galactose + Glucocerebroside  (cytosol)

6. Digalactosylceramide galactohydrolase, EC 3.2.1.22
   H2O + Digalactosylceramide -> Galactose + Cerebroside  (cytosol)

Subsystem: Sphingolipid metabolism